Tetrahydrofolate biosynthesis in Methylomusa anaerophila

Class: Cofactor biosynthesis. Proteins placed by automatic annotation (unreviewed entries).

Sub-pathway: 2-amino-4-hydroxy-6-hydroxymethyl-7,8-dihydropteridine diphosphate from 7,8-dihydroneopterin triphosphate
Step 3 of 4: dihydroneopterin aldolase (EC 4.1.2.25). Genes: folB (MAMMFC1_03911, A0A348AQ54)
  7,8-dihydroneopterin = 6-hydroxymethyl-7,8-dihydropterin + glycolaldehyde [RHEA:10540]
Step 4 of 4: 2-amino-4-hydroxy-6-hydroxymethyldihydropteridine diphosphokinase (EC 2.7.6.3). Genes: folK (MAMMFC1_03910, A0A348AQ53)
  6-hydroxymethyl-7,8-dihydropterin + ATP = (7,8-dihydropterin-6-yl)methyl diphosphate + AMP + H(+) [RHEA:11412]

Sub-pathway: 7,8-dihydrofolate from 2-amino-4-hydroxy-6-hydroxymethyl-7,8-dihydropteridine diphosphate and 4-aminobenzoate
Step 1 of 2: dihydropteroate synthase (EC 2.5.1.15). Genes: folP (MAMMFC1_03912, A0A348AQ55)
  (7,8-dihydropterin-6-yl)methyl diphosphate + 4-aminobenzoate = 7,8-dihydropteroate + diphosphate [RHEA:19949]
